A KEGG organism pathway
Organism: Salipaludibacillus sp. LMS25 (Prokaryotes > Bacteria > Bacilli > Salipaludibacillus)
Projected from a reference pathway through KEGG orthologs, so not all of it need apply to this organism.

[Reactions]
  L-Tyrosine <=> 3-(4-Hydroxyphenyl)pyruvate. L-Tyrosine + 2-Oxoglutarate <=> 3-(4-Hydroxyphenyl)pyruvate + L-Glutamate (R00734, EC 2.6.1.1, 2.6.1.9). Catalysed by aspartate aminotransferase: MM221_19300; histidinol-phosphate aminotransferase: hisC (MM221_19160).
  3,4-Dihydroxyphenylethyleneglycol <=> 3,4-Dihydroxymandelaldehyde. 3,4-Dihydroxyphenylethyleneglycol + NAD+ <=> 3,4-Dihydroxymandelaldehyde + NADH + H+ (R04880, EC 1.1.1.1). Catalysed by acetaldehyde dehydrogenase / alcohol dehydrogenase: adhE (MM221_20170).

The pathway described above: Tyrosine metabolism - Salipaludibacillus sp. LMS25
KEGG pathway slms00350
Class: Metabolism > Amino acid metabolism
